AGORA2 Slackia equolifaciens DSM 24851: Ubiquinone and other terpenoid-quinone biosynthesis
Organism: Slackia equolifaciens DSM 24851
12 reactions.

- 4-hydroxybenzoate + all-trans-Octaprenyl diphosphate -> 3-Octaprenyl-4-hydroxybenzoate + Diphosphate in the cytosol. Hydroxybenzoate octaprenyltransferase (EC 2.5.1.39), no gene assigned.
- 3-Octaprenyl-4-hydroxybenzoate + proton -> 2-Octaprenylphenol + Carbon dioxide in the cytosol. Octaprenyl-hydroxybenzoate decarboxylase (EC 4.1.1.-), no gene assigned.
- 2-Octaprenylphenol + 2 ATP + 3 Water + Nicotinamide adenine dinucleotide -> 2-Octaprenyl-6-hydroxyphenol + 2 ADP + 3 proton + Nicotinamide adenine dinucleotide - reduced + 2 hydrogenphosphate in the cytosol. 2-Octaprenylphenol hydroxylase (anaerobic), no gene assigned.
- 2-Octaprenyl-6-hydroxyphenol + S-Adenosyl-L-methionine -> 2-Octaprenyl-6-methoxyphenol + S-Adenosyl-L-homocysteine + proton in the cytosol. 2-octaprenyl-6-hydroxyphenol methylase (EC 2.1.1.222, 2.1.1.64), no gene assigned.
- 2-Octaprenyl-6-methoxyphenol + 2 ATP + 3 Water + Nicotinamide adenine dinucleotide -> 2-Octaprenyl-6-methoxy-1,4-benzoquinol + 2 ADP + 3 proton + Nicotinamide adenine dinucleotide - reduced + 2 hydrogenphosphate in the cytosol. 2-octaprenyl-6-methoxyphenol hydroxylase (anaerobic) (EC 1.14.13.-), no gene assigned.
- 2-Octaprenyl-6-methoxy-1,4-benzoquinol + S-Adenosyl-L-methionine -> 2-Octaprenyl-3-methyl-6-methoxy- 1,4-benzoquinol + S-Adenosyl-L-homocysteine + proton in the cytosol. 2-Octaprenyl-6-methoxy-benzoquinol methylase (EC 2.1.1.201), no gene assigned.
- 2-Octaprenyl-3-methyl-6-methoxy- 1,4-benzoquinol + 2 ATP + 3 Water + Nicotinamide adenine dinucleotide -> 2-Octaprenyl-3-methyl-5-hydroxy-6-methoxy-1,4-benzoquinol + 2 ADP + 3 proton + Nicotinamide adenine dinucleotide - reduced + 2 hydrogenphosphate in the cytosol. 2-Octaprenyl-3-methyl-6-methoxy-1,4-benzoquinol hydroxylase (anaerobic) (EC 1.14.13.-), no gene assigned.
- 2-Octaprenyl-3-methyl-5-hydroxy-6-methoxy-1,4-benzoquinol + S-Adenosyl-L-methionine -> S-Adenosyl-L-homocysteine + proton + Ubiquinol-8 in the cytosol. 3-Dimethylubiquinonol 3-methyltransferase (EC 2.1.1.64), no gene assigned.
- S-Adenosyl-L-homocysteine + proton + Menaquinone 7 -> 2-Demethylmenaquinone 7 + S-Adenosyl-L-methionine in the cytosol. S-adenosylmethione:2-demthylmenaquinone methyltransferase (menaquinone 7), reversed (EC 2.1.1.163), no gene assigned.
- 2-Demethylmenaquinone 7 + Carbon dioxide + Nicotinamide adenine dinucleotide - reduced + Diphosphate -> 1,4-Dihydroxy-2-naphthoate + all-trans-Heptaprenyl diphosphate + Nicotinamide adenine dinucleotide in the cytosol. 1,4-dihydroxy-2-naphthoate polyprenyltransferase (EC 2.5.1.74), no gene assigned.
- 1,4-Dihydroxy-2-naphthoate + proton + all-trans-Octaprenyl diphosphate -> 2-Demethylmenaquinol 8 + Carbon dioxide + Diphosphate in the cytosol. 1,4-dihydroxy-2-naphthoate octaprenyltransferase (EC 2.5.1.74), no gene assigned.
- 2-Demethylmenaquinol 8 + S-Adenosyl-L-methionine -> S-Adenosyl-L-homocysteine + proton + Menaquinol 8 in the cytosol. S-adenosylmethione:2-demthylmenaquinole methyltransferase (menaquinone 8) (EC 2.1.1.163), no gene assigned.